Organism: Affinibrenneria salicis. Proteins placed by automatic annotation (unreviewed entries).

Sub-pathway: ppGpp from GDP
Step 1 of 1: guanosine-3',5'-bis(diphosphate) 3'-diphosphatase (EC 3.1.7.2). Genes: spoT (FJU30_19445, A0A5J5FUQ9)
  guanosine 3',5'-bis(diphosphate) + H2O = GDP + diphosphate + H(+) [RHEA:14253]

Sub-pathway: ppGpp from GTP
Step 2 of 2: guanosine-5'-triphosphate,3'-diphosphate diphosphatase (EC 3.6.1.40). Genes: ppx (FJU30_22045, A0A5J5FSW1)
  guanosine 3'-diphosphate 5'-triphosphate + H2O = guanosine 3',5'-bis(diphosphate) + phosphate + H(+) [RHEA:13073]

Pathway: ppGpp biosynthesis (purine metabolism) in Affinibrenneria salicis.
